Pyruvate fermentation to lactate in Azospirillum griseum

Class: Fermentation. Proteins placed by automatic annotation (unreviewed entries).

Sub-pathway: (S)-lactate from pyruvate
Step 1 of 1: L-lactate dehydrogenase (EC 1.1.1.27). Genes: ldh (EJ903_08015, A0A3S0RAC8)
  (S)-lactate + NAD(+) = pyruvate + NADH + H(+) [RHEA:23444]
